LPS lipid A biosynthesis in Anaerobacillus alkalilacustris

Class: Bacterial outer membrane biogenesis. Proteins placed by automatic annotation (unreviewed entries).

Member: UDP-N-acetylglucosamine diphosphorylase (EC 2.7.7.23); glucosamine-1-phosphate N-acetyltransferase (EC 2.3.1.157). Genes: glmU (BKP37_03410, A0A1S2LZ88)
  N-acetyl-alpha-D-glucosamine 1-phosphate + UTP + H(+) = UDP-N-acetyl-alpha-D-glucosamine + diphosphate [RHEA:13509]
  alpha-D-glucosamine 1-phosphate + acetyl-CoA = N-acetyl-alpha-D-glucosamine 1-phosphate + CoA + H(+) [RHEA:13725]
